One subsystem of EMBL GEMs Salinihabitans flavidus DSM 27842, a genome-scale metabolic model of Salinihabitans flavidus DSM 27842: 8 reactions and 8 genes.
The model file names no subsystems; reactions are grouped by the subsystem or pathway that their identifiers have in BiGG, VMH, KEGG or MetaCyc, so a group may be only a fragment of its pathway.

- FADH2 + O2 + 4-Hydroxyphenylacetate => FAD + H2O + 3-4-Dihydroxyphenylacetate in the cytosol. 4 hydroxyphenylacetate 3 monooxygenase FADH2 (EC 1.14.14.9), encoded by WP_093115936.1.
- O2 + 3-4-Dihydroxyphenylacetate => H+ + 2-Hydroxy-5-carboxymethylmuconate-Semialdehyde in the cytosol. 3 4 dihydroxyphenylacetate 2 3 dioxygenase (EC 1.13.11.15), no gene assigned.
- H2O + NAD+ + 2-Hydroxy-5-carboxymethylmuconate-Semialdehyde => 2 H+ + NADH + 5-Carboxymethyl-2-hydroxymuconate in the cytosol. 4 carboxy 2 hydroxymuconate 6 semialdehyde dehydrogenase (EC 1.2.1.60), encoded by WP_093118562.1.
- 5-Carboxymethyl-2-hydroxymuconate => 5-Carboxy-2-oxohept-3-enedioate in the cytosol. 5 carboxymethyl 2 hydroxymuconate delta isomerase (EC 5.3.3.10), encoded by WP_093118564.1.
- H+ + 5-Carboxy-2-oxohept-3-enedioate => CO2 + 2-Hydroxyhepta-2-4-dienedioate in the cytosol. 5 carboxy 2 oxohept 3 enedioate decarboxylation, encoded by WP_093118716.1 or WP_093119733.1 or WP_093120010.1.
- H2O + 2-Hydroxyhepta-2-4-dienedioate => 4-Hydroxy-2-ketopimelate in the cytosol. 2hh24dd hydratase, encoded by WP_093118556.1.
- 4-Hydroxy-2-ketopimelate => Pyruvate + Succinic semialdehyde in the cytosol. 4h2kpi Lyase (EC 4.1.2.52), encoded by WP_093118554.1.
- H+ + NADH + O2 + 4-Hydroxyphenylacetate => H2O + NAD+ + 3-4-Dihydroxyphenylacetate in the cytosol. 4 hydroxyphenylacetate 3 monooxygenase nadh (EC 1.14.14.9), encoded by WP_093115936.1.

Subsystem: 4 hydroxyphenylacetate catabolism